Lipid metabolism > lipid trafficking > endoplasmic reticulum-plastid lipid transfer > lipid trafficking cofactor (TGD4)
Cucumis sativus, MapMan bin assignment (MapMan store resource 536)

Identifier: 5.7.3.3
Parent bin: Lipid metabolism > lipid trafficking > endoplasmic reticulum-plastid lipid transfer

Genes assigned to this bin (1):
- csav3_6g000270
